Thiamine biosynthesis in Atlantibacter hermannii ATCC 33651

Genome GCF_008064855.1 (Gammaproteobacteria); 9 of 11 orthologous groups present.

- ThiC, 4-amino-2-methyl-5-hydroxymethylpyrimidine (HMP) synthase ThiC (COG0422; EC 4.1.99.17): FV157_RS06720 (WP_148051977.1, 633 aa)
- ThiD, Hydroxymethylpyrimidine/phosphomethylpyrimidine kinase (COG0351; EC 2.7.1.49;EC 2.7.4.7): FV157_RS15170 (WP_148052592.1, 266 aa)
- ThiS, Sulfur carrier protein ThiS (COG2104): FV157_RS06735 (WP_002438616.1, 66 aa)
- ThiE, Thiamine monophosphate synthase (COG0352; EC 2.5.1.3): FV157_RS06725 (WP_043866134.1, 211 aa)
- ThiI, Adenylyl- and sulfurtransferase ThiI (COG0301; EC 2.8.1.4): FV157_RS13015 (WP_002437024.1, 482 aa)
- ThiG, Thiazole synthase ThiGH, ThiG subunit (COG2022; EC 2.8.1.10): FV157_RS06740 (WP_148051979.1, 258 aa)
- ThiH, 2-iminoacetate synthase ThiH (COG1060; EC 4.1.99.19): FV157_RS06745 (WP_002438618.1, 377 aa)
- ThiL, Thiamine monophosphate kinase (COG0611; EC 2.7.4.16): FV157_RS12990 (WP_002437033.1, 325 aa)
- ThiM, Hydroxyethylthiazole kinase (COG2145; EC 2.7.1.50): FV157_RS15165 (WP_148052591.1, 262 aa)
Not found in this genome: ThiN (COG1564), ThiR (COG1992)
